Organism: Pisum sativum
Source: MapMan bin assignment (PLAZA 5.0)

Genes assigned to this bin (2):
- Psat2g030840
- Psat5g130400

MapMan bin: Protein translocation > mitochondrion > outer mitochondrion membrane SAM insertion system > component SAM/Tob55
Identifier: 23.2.2.1
Parent bin: Protein translocation > mitochondrion > outer mitochondrion membrane SAM insertion system
